Protoporphyrin-IX biosynthesis in Mycetomoellerius zeteki

Class: Porphyrin-containing compound metabolism. Proteins placed by automatic annotation (unreviewed entries).

Sub-pathway: 5-aminolevulinate from glycine
Step 1 of 1: 5-aminolevulinate synthase (EC 2.3.1.37). Genes: ALC60_07502 (A0A151X026)
  succinyl-CoA + glycine + H(+) = 5-aminolevulinate + CO2 + CoA [RHEA:12921]

Sub-pathway: coproporphyrinogen-III from 5-aminolevulinate
Step 3 of 4: uroporphyrinogen-III synthase (EC 4.2.1.75). Genes: ALC60_11514 (A0A151WNF3)
  hydroxymethylbilane = uroporphyrinogen III + H2O [RHEA:18965]
Step 4 of 4: uroporphyrinogen decarboxylase (EC 4.1.1.37). Genes: ALC60_03413 (A0A151XAQ1)
  uroporphyrinogen III + 4 H(+) = coproporphyrinogen III + 4 CO2 [RHEA:19865]
  uroporphyrinogen I + 4 H(+) = coproporphyrinogen I + 4 CO2 [RHEA:31239]

Sub-pathway: protoporphyrin-IX from protoporphyrinogen-IX
Step 1 of 1: protoporphyrinogen oxidase (EC 1.3.3.4). Genes: ALC60_11379 (A0A151WP02)
  protoporphyrinogen IX + 3 O2 = protoporphyrin IX + 3 H2O2 [RHEA:25576]
